# Protein export - Ctenopharyngodon idella (grass carp)
KEGG pathway cide03060
Organism: Ctenopharyngodon idella (grass carp) (Eukaryotes > Animals > Fishes > Cypriniformes)
Projected from a reference pathway through KEGG orthologs, so not all of it need apply to this organism.
Class: Genetic Information Processing > Folding, sorting and degradation

The protein export is the active transport of proteins from the cytoplasm to the exterior of the cell, or to the periplasmic compartment in Gram-negative bacteria. The sec dependent pathway is the general protein export system that transports newly synthesized proteins into or across the cell membrane. The translocation channel is formed from a conserved trimeric membrane protein complex, called the Sec61/SecY complex. The twin-arginine translocation (Tat) pathway is another protein transport system that transports folded proteins in bacteria, archaea, and chloroplasts. Many Tat systems comprise three functionally different membrane proteins, TatA, TatB, and TatC, but TatA and TatE seem to have overlapping functions, with TatA having by far the more important role.

## Genes
* get3 (127519665): ATPase GET3 [K01551; EC 7.3.2.7, 7.3.-.-]
* srp19 (127517393): signal recognition particle subunit SRP19 [K03105]
* srp54 (127498033): signal recognition particle subunit SRP54 [K03106; EC 3.6.5.4]
* srp68 (127513805): signal recognition particle subunit SRP68 [K03107]
* srp72 (127494343): signal recognition particle subunit SRP72 [K03108]
* srp9 (127501786): signal recognition particle subunit SRP9 [K03109]
* oxa1l (127515153): YidC/Oxa1 family membrane protein insertase [K03217]
* sec61g (127505877): protein transport protein SEC61 subunit gamma and related proteins [K07342]
* sec61b (127497528): protein transport protein SEC61 subunit beta [K09481]
* hspa5 (127512730): endoplasmic reticulum chaperone BiP [K09490; EC 5.6.1.10]
* 127512731: endoplasmic reticulum chaperone BiP-like [K09490; EC 5.6.1.10]
* 127512732: endoplasmic reticulum chaperone BiP-like [K09490; EC 5.6.1.10]
* sec63 (127502201): translocation protein SEC63 [K09540]
* immp1l (127516224): mitochondrial inner membrane protease subunit 1 [K09647; EC 3.4.21.-]
* immp2l (127507271): mitochondrial inner membrane protease subunit 2 [K09648; EC 3.4.21.-]
* sec61a1a (127514968): protein transport protein Sec61 subunit alpha-like 1 [K10956]
* srprb (127495122): signal recognition particle receptor subunit beta [K12272]
* sec62 (127497892): translocation protein SEC62 [K12275]
* spcs1 (127522137): signal peptidase complex subunit 1 [K12946; EC 3.4.-.-]
* spcs2 (127495090): signal peptidase complex subunit 2 [K12947; EC 3.4.-.-]
* spcs3 (127519952): signal peptidase complex subunit 3 [K12948; EC 3.4.-.-]
* sec11a (127499761): signal peptidase I [K13280; EC 3.4.21.89]
* srpra (127499331): signal recognition particle receptor subunit alpha [K13431]
* sgta (127522717): small glutamine-rich tetratricopeptide repeat-containing protein alpha isoform X1 [K16365]
* get1 (127496279): guided entry of tail-anchored proteins factor 1 [K22384]
* get4 (127523905): Golgi to ER traffic protein 4 homolog isoform X1 [K23387]
* ubl4a (127517091): ubiquitin-like protein 4A isoform X1 [K23388]
* bag6 (127495466): large proline-rich protein BAG6 isoform X1 [K23390]
* bag6l (127500962): large proline-rich protein BAG6 isoform X1 [K23390]
* tmem208 (127516776): transmembrane protein 208 [K27164]
